PlantSEED subsystem: Tryptophan metabolism

Organism: Phaseolus vulgaris. PlantSEED functional roles with their genes and reactions; genes were assigned by protein similarity to curated Arabidopsis enzymes.

Anthranilate synthase, amidotransferase component (EC 4.1.3.27)
  genes: Phvul.003G014300.1
  L-Glutamine + Chorismate => Pyruvate + L-Glutamate + H+ + Anthranilate
Anthranilate synthase, aminase component (EC 4.1.3.27)
  genes: Phvul.001G241700.1, Phvul.007G014800.1, Phvul.001G241600.1
  L-Glutamine + Chorismate => Pyruvate + L-Glutamate + H+ + Anthranilate
Anthranilate phosphoribosyltransferase (EC 2.4.2.18)
  genes: Phvul.009G177200.1
  Anthranilate + PRPP => PPi + N-5-phosphoribosyl-anthranilate
Phosphoribosylanthranilate isomerase (EC 5.3.1.24)
  genes: Phvul.001G244100.1
  N-5-phosphoribosyl-anthranilate <=> 1-(2-carboxyphenylamino)-1-deoxyribulose 5-phosphate
Indole-3-glycerol phosphate synthase (EC 4.1.1.48)
  genes: Phvul.008G218200.1
  H+ + 1-(2-carboxyphenylamino)-1-deoxyribulose 5-phosphate => H2O + CO2 + Indoleglycerol phosphate
Tryptophan synthase beta chain (EC 4.2.1.20)
  genes: Phvul.002G048100.1, Phvul.006G037600.1, Phvul.006G040500.1
  L-Serine + indol => H2O + L-Tryptophan

Class: Amino acids

MetaCyc pathways covered: L-tryptophan biosynthesis